EMBL GEMs Paenibacillus donghaensis KCTC 13049: Amino Acid Metabolism
Organism: Paenibacillus donghaensis KCTC 13049
10 reactions and 8 genes.
The model file names no subsystems; reactions are grouped by the subsystem or pathway that their identifiers have in BiGG, VMH, KEGG or MetaCyc, so a group may be only a fragment of its pathway.

- L-Alanine + H2O + NAD+ → H+ + NADH + Ammonium + Pyruvate in the cytosol. L-alanine dehydrogenase (EC 1.4.1.1), encoded by WP_087919165.1.
- Acetyl-CoA + H2O + Pyruvate → CoA + H+ + Citramalate in the cytosol. Citramalate synthase, encoded by WP_087914684.1.
- Citramalate ⇌ H2O + Citraconate in the cytosol. Citramalate dehydratase, no gene assigned.
- H2O + Citraconate ⇌ D-erythro-3-Methylmalate in the cytosol. 3-methylmalate hydratase (EC 4.2.1.35), no gene assigned.
- NAD+ + D-erythro-3-Methylmalate → H+ + NADH + 2-methyl-3-oxosuccinate in the cytosol. 3-methylmalate dehydrogenase (EC 1.1.1), encoded by WP_087913690.1.
- H+ + 2-methyl-3-oxosuccinate → 2-Oxobutanoate + CO2 in the cytosol. 2-methyl-3-oxosuccinate decarboxylation (EC 4.1.1.3), spontaneous (no gene).
- L-Aspartate 4-semialdehyde + H+ + NADPH + Putrescine → H2O + NADP+ + Carboxyspermidine in the cytosol. Carboxyspermidine dehydrogenase (EC 1.5.1.43), encoded by WP_087914517.1.
- H+ + Carboxyspermidine → CO2 + Spermidine in the cytosol. Carboxynorspermidine decarboxylase (EC 4.1.1.96), encoded by WP_087920155.1.
- N2-Acetyl-L-ornithine + L-Glutamate ⇌ N-Acetyl-L-glutamate + Ornithine in the cytosol. Ornithine transacetylase (EC 2.3.1.35), encoded by WP_087915041.1 or WP_087918447.1.
- ATP + CoA + 4-Hydroxyphenylacetate → AMP + Diphosphate + 4 Hydroxyphenylacetyl CoA C29H42N7O18P3S in the cytosol. Phenylacetate-CoA ligase (hydroxyphenylacetate) (EC 6.2.1.-), encoded by WP_087919700.1.

Genes: WP_087913690.1, WP_087919165.1, WP_087914684.1, WP_087920155.1, WP_087914517.1, WP_087915041.1, WP_087918447.1, WP_087919700.1